Organism: Fragaria vesca
Source: MapMan bin assignment (PLAZA 5.0)

Genes assigned to this bin (1):
- FvH4_3g12410

MapMan bin: Cytoskeleton organisation > microfilament network > actin polymerisation > SCAR/WAVE ARP2/3-activating complex > component NAP1
Identifier: 20.2.2.2.2
Parent bin: Cytoskeleton organisation > microfilament network > actin polymerisation > SCAR/WAVE ARP2/3-activating complex
